One subsystem of Gut microbiome atlas model msp_0443, a genome-scale metabolic model of unclassified Parabacteroides (metagenomic species pangenome msp_0443): 6 reactions.
The model file names no subsystems; reactions are grouped by the subsystem or pathway that their identifiers have in BiGG, VMH, KEGG or MetaCyc, so a group may be only a fragment of its pathway.

- NADPH + H+ + Oxidized glutathione => NADP + 2 GSH in the cytosol. glutathione:NADP+ oxidoreductase (EC 1.6.4.2, 1.8.1.7), no gene assigned.
- H2O + GSH <=> L-Glutamate + Cys-Gly in the cytosol. glutathione hydralase (periplasmic) (EC 2.3.2.2, 3.4.11.4), no gene assigned.
- H2O + Cys-Gly <=> Glycine + L-Cysteine in the cytosol. membrane alanyl aminopeptidase (EC 3.4.11.2, 3.4.11.1, 3.4.11.23, 3.4.13.3), no gene assigned.
- NADP + Isocitrate => NADPH + CO2 + 2-Oxoglutarate in the cytosol. Isocitrate:NADP+ oxidoreductase (decarboxylating) (EC 1.1.1.42), no gene assigned.
- H2O + 2'-Deoxyribonucleoside diphosphate + Tryparedoxin disulfide => 2 H+ + Ribonucleoside diphosphate + Tryparedoxin in the cytosol. 2'-deoxyribonucleoside-diphosphate:tryparedoxin-disulfide (EC 1.17.4.1), no gene assigned.
- TSH + Ribonucleoside diphosphate => H2O + TSST + 2'-Deoxyribonucleoside diphosphate in the cytosol. 2'-deoxyribonucleoside-diphosphate:trypanothione-disulfide (EC 1.17.4.1), no gene assigned.

Subsystem: Glutathione metabolism